A KEGG organism pathway
Organism: Rhizobium binxianense (Prokaryotes > Bacteria > Alphaproteobacteria > Rhizobium)
Projected from a reference pathway through KEGG orthologs, so not all of it need apply to this organism.

[Reaction sequence 1]
(1) beta-D-Glucose 6-phosphate => D-Glucono-1,5-lactone 6-phosphate. beta-D-Glucose 6-phosphate + NADP+ <=> D-Glucono-1,5-lactone 6-phosphate + NADPH + H+ (R02736, EC 1.1.1.363, 1.1.1.49). Catalysed by glucose-6-phosphate 1-dehydrogenase: zwf (PO860_01830), zwf (PO860_04025). Alternatively: beta-D-Glucose 6-phosphate + NAD+ <=> D-Glucono-1,5-lactone 6-phosphate + NADH + H+ (R10907, EC 1.1.1.363). Catalysed by glucose-6-phosphate 1-dehydrogenase: zwf.
(2) D-Glucono-1,5-lactone 6-phosphate => 6-Phospho-D-gluconate. D-Glucono-1,5-lactone 6-phosphate + H2O <=> 6-Phospho-D-gluconate (R02035, EC 3.1.1.31). Catalysed by 6-phosphogluconolactonase: pgl (PO860_01825).
(3) 6-Phospho-D-gluconate => D-Ribulose 5-phosphate. 6-Phospho-D-gluconate + NADP+ <=> D-Ribulose 5-phosphate + CO2 + NADPH + H+ (R01528, EC 1.1.1.44). Catalysed by 6-phosphogluconate dehydrogenase: gndA (PO860_10840), gnd (PO860_16750). Alternatively: 6-Phospho-D-gluconate + NAD+ <=> D-Ribulose 5-phosphate + CO2 + NADH + H+ (R10221, EC 1.1.1.343). Catalysed by 6-phosphogluconate dehydrogenase: gndA, gnd.
(4) D-Ribulose 5-phosphate <=> D-Xylulose 5-phosphate (R01529, EC 5.1.3.1). Catalysed by ribulose-phosphate 3-epimerase: rpe (PO860_09805).
(5) From the product of step 3: D-Ribulose 5-phosphate <=> D-Ribose 5-phosphate. D-Ribose 5-phosphate <=> D-Ribulose 5-phosphate (R01056, EC 5.3.1.6). Catalysed by ribose 5-phosphate isomerase A: rpiA (PO860_10330).
(6) D-Ribose 5-phosphate + D-Xylulose 5-phosphate <=> Sedoheptulose 7-phosphate + D-Glyceraldehyde 3-phosphate. Sedoheptulose 7-phosphate + D-Glyceraldehyde 3-phosphate <=> D-Ribose 5-phosphate + D-Xylulose 5-phosphate (R01641, EC 2.2.1.1). Catalysed by transketolase: PO860_10440, PO860_10445, tkt (PO860_13075), tkt (PO860_16795).
(7) Sedoheptulose 7-phosphate + D-Glyceraldehyde 3-phosphate <=> D-Erythrose 4-phosphate + D-Fructose 6-phosphate (R08575, EC 2.2.1.2). Catalysed by transaldolase: tal (PO860_17765).
(8) D-Erythrose 4-phosphate + D-Xylulose 5-phosphate <=> D-Fructose 6-phosphate + D-Glyceraldehyde 3-phosphate. D-Fructose 6-phosphate + D-Glyceraldehyde 3-phosphate <=> D-Erythrose 4-phosphate + D-Xylulose 5-phosphate (R01067, EC 2.2.1.1). Catalysed by transketolase: PO860_10440, PO860_10445, tkt.
(9) D-Fructose 6-phosphate <=> alpha-D-Glucose 6-phosphate. alpha-D-Glucose 6-phosphate <=> D-Fructose 6-phosphate (R13199, EC 5.3.1.9). Catalysed by glucose-6-phosphate isomerase: pgi (PO860_00675).
(10) alpha-D-Glucose 6-phosphate <=> beta-D-Glucose 6-phosphate (R02739, EC 5.3.1.9). Catalysed by glucose-6-phosphate isomerase: pgi.

[Reaction sequence 2]
(1) beta-D-Glucose 6-phosphate => D-Glucono-1,5-lactone 6-phosphate. Reaction R02736 (zwf), as in step 1 of reaction sequence 1.
(2) D-Glucono-1,5-lactone 6-phosphate => 6-Phospho-D-gluconate. Reaction R02035 (pgl), as in step 2 of reaction sequence 1.
(3) 6-Phospho-D-gluconate => 2-Dehydro-3-deoxy-6-phospho-D-gluconate. 6-Phospho-D-gluconate <=> 2-Dehydro-3-deoxy-6-phospho-D-gluconate + H2O (R02036, EC 4.2.1.12). Catalysed by phosphogluconate dehydratase: edd (PO860_01820).
(4) 2-Dehydro-3-deoxy-6-phospho-D-gluconate <=> D-Glyceraldehyde 3-phosphate + Pyruvate (R05605, EC 4.1.2.14). Catalysed by 2-dehydro-3-deoxyphosphogluconate aldolase / (4S)-4-hydroxy-2-oxoglutarate aldolase: PO860_17595.

[Further reactions]
* D-Fructose 1,6-bisphosphate <=> D-Glyceraldehyde 3-phosphate. D-Fructose 1,6-bisphosphate <=> Glycerone phosphate + D-Glyceraldehyde 3-phosphate (R01068, EC 4.1.2.13). Catalysed by fructose-bisphosphate aldolase, class I: PO860_16825; fructose-bisphosphate aldolase, class II: fba (PO860_13065).
* D-Ribose 5-phosphate <=> 5-Phospho-alpha-D-ribose 1-diphosphate. ATP + D-Ribose 5-phosphate <=> AMP + 5-Phospho-alpha-D-ribose 1-diphosphate (R01049, EC 2.7.6.1). Catalysed by ribose-phosphate pyrophosphokinase: PO860_14355.
* 2-Dehydro-3-deoxy-D-gluconate => 2-Dehydro-3-deoxy-6-phospho-D-gluconate. ATP + 2-Dehydro-3-deoxy-D-gluconate <=> ADP + 2-Dehydro-3-deoxy-6-phospho-D-gluconate (R01541, EC 2.7.1.45). Catalysed by 2-dehydro-3-deoxygluconokinase: PO860_14770.
* D-Xylulose 5-phosphate => D-Glyceraldehyde 3-phosphate. D-Xylulose 5-phosphate + Orthophosphate <=> Acetyl phosphate + D-Glyceraldehyde 3-phosphate + H2O (R01621, EC 4.1.2.9). Catalysed by xylulose-5-phosphate/fructose-6-phosphate phosphoketolase: PO860_16500.
* D-Fructose 6-phosphate <=> D-Fructose 1,6-bisphosphate. Diphosphate + D-Fructose 6-phosphate <=> Orthophosphate + D-Fructose 1,6-bisphosphate (R00764, EC 2.7.1.90). Catalysed by diphosphate-dependent phosphofructokinase: PO860_13520.
* D-Fructose 1,6-bisphosphate => D-Fructose 6-phosphate. D-Fructose 1,6-bisphosphate + H2O <=> D-Fructose 6-phosphate + Orthophosphate (R00762, EC 3.1.3.11). Catalysed by fructose-1,6-bisphosphatase I: PO860_13070.
* alpha-D-Glucose 6-phosphate <=> beta-D-Fructose 6-phosphate (R02740, EC 5.3.1.9). Catalysed by glucose-6-phosphate isomerase: pgi.
* D-Gluconic acid => 6-Phospho-D-gluconate. ATP + D-Gluconic acid <=> ADP + 6-Phospho-D-gluconate (R01737, EC 2.7.1.12). Catalysed by gluconokinase: PO860_02000.
* D-Glycerate => 2-Phospho-D-glycerate. D-Glycerate + ATP <=> 2-Phospho-D-glycerate + ADP (R08572, EC 2.7.1.165). Catalysed by glycerate 2-kinase: PO860_07330.
* D-Glucono-1,5-lactone => D-Gluconic acid. D-Glucono-1,5-lactone + H2O <=> D-Gluconic acid (R01519, EC 3.1.1.17). Catalysed by gluconolactonase: PO860_17935.
* D-Ribose <=> D-Ribose 5-phosphate. ATP + D-Ribose <=> ADP + D-Ribose 5-phosphate (R01051, EC 2.7.1.15). Catalysed by ribokinase: PO860_00275.
* alpha-D-Ribose 1-phosphate <=> D-Ribose 5-phosphate (R01057, EC 5.4.2.2, 5.4.2.7). Catalysed by phosphoglucomutase: PO860_17350; phosphopentomutase: PO860_21330.
* 2-Deoxy-D-ribose 1-phosphate <=> 2-Deoxy-D-ribose 5-phosphate (R02749, EC 5.4.2.7). Catalysed by phosphopentomutase: PO860_21330.
* 2-Deoxy-D-ribose 5-phosphate <=> D-Glyceraldehyde 3-phosphate. 2-Deoxy-D-ribose 5-phosphate <=> D-Glyceraldehyde 3-phosphate + Acetaldehyde (R01066, EC 4.1.2.4). Catalysed by deoxyribose-phosphate aldolase: deoC (PO860_21305).
* Deoxyribose <=> 2-Deoxy-D-ribose 5-phosphate. 2-Deoxy-D-ribose 5-phosphate + ADP <=> Deoxyribose + ATP (R02750, EC 2.7.1.15). Catalysed by ribokinase: PO860_00275.
* D-Glucose => D-Glucono-1,5-lactone. D-Glucose + Ubiquinone <=> D-Glucono-1,5-lactone + Ubiquinol (R06620, EC 1.1.5.2). Catalysed by quinoprotein glucose dehydrogenase: PO860_04220.
* D-Ribose 1,5-bisphosphate => 5-Phospho-alpha-D-ribose 1-diphosphate. D-Ribose 1,5-bisphosphate + ATP <=> 5-Phospho-alpha-D-ribose 1-diphosphate + ADP (R06836, EC 2.7.4.23). Catalysed by ribose 1,5-bisphosphokinase: phnN (PO860_21110).

This pathway is Pentose phosphate pathway - Rhizobium binxianense.
KEGG pathway rbin00030
Class: Metabolism > Carbohydrate metabolism

[Modules complete in this genome]
* Glucuronate degradation, glucuronate => pyruvate + glyceraldehyde-3P (M00061)
* Pentose phosphate pathway (Pentose phosphate cycle) (M00004)
* PRPP biosynthesis, ribose-5P => PRPP (M00005)
* Pentose phosphate pathway, oxidative phase, glucose-6P => ribulose-5P (M00006)
* Pentose phosphate pathway, non-oxidative phase, fructose-6P => ribose-5P (M00007)
* Entner-Doudoroff pathway, glucose-6P => glyceraldehyde-3P + pyruvate (M00008)
